Carbohydrate metabolism > oxidative pentose phosphate pathway > oxidative phase
Panicum hallii, MapMan bin assignment (PLAZA 5.0)

Identifier: 3.9.1
Parent bin: Carbohydrate metabolism > oxidative pentose phosphate pathway
Child terms with annotated genes: Carbohydrate metabolism > oxidative pentose phosphate pathway > oxidative phase > glucose-6-phosphate dehydrogenase (5); Carbohydrate metabolism > oxidative pentose phosphate pathway > oxidative phase > 6-phosphogluconolactonase (4); Carbohydrate metabolism > oxidative pentose phosphate pathway > oxidative phase > 6-phosphogluconate dehydrogenase (3)

Carbohydrate metabolism > oxidative pentose phosphate pathway > oxidative phase > glucose-6-phosphate dehydrogenase (5):
Pahal.7G196100 Pahal.1G294400 Pahal.9G486400 Pahal.9G431900 Pahal.7G057000

Carbohydrate metabolism > oxidative pentose phosphate pathway > oxidative phase > 6-phosphogluconolactonase (4):
Pahal.9G429800, Pahal.2G340500, Pahal.6G293800, Pahal.2G440500

Carbohydrate metabolism > oxidative pentose phosphate pathway > oxidative phase > 6-phosphogluconate dehydrogenase (3):
Pahal.4G351400, Pahal.5G026700, Pahal.8G175500
